A KEGG organism pathway
Organism: Brevundimonas naejangsanensis (Prokaryotes > Bacteria > Alphaproteobacteria > Brevundimonas)
Genes are placed on KEGG's reference pathway by orthology. The organism may not use every step.

Reaction sequence 1 (genes listed for only part of it)
1. Pyruvate => (R)-2-Methylmalate. Reaction R07399. No gene is listed for this step.
2. (R)-2-Methylmalate <=> 2-Methylmaleate. (R)-2-Methylmalate <=> 2-Methylmaleate + H2O (R03896, EC 4.2.1.35). Catalysed by 3-isopropylmalate/(R)-2-methylmalate dehydratase large subunit: DA69_11540, DA69_03020; 3-isopropylmalate/(R)-2-methylmalate dehydratase small subunit: DA69_11545, DA69_03025.
3. 2-Methylmaleate <=> D-erythro-3-Methylmalate. 2-Methylmaleate + H2O <=> D-erythro-3-Methylmalate (R03898, EC 4.2.1.35). Catalysed by 3-isopropylmalate/(R)-2-methylmalate dehydratase large subunit: DA69_11540, DA69_03020; 3-isopropylmalate/(R)-2-methylmalate dehydratase small subunit: DA69_11545, DA69_03025.
4. D-erythro-3-Methylmalate <=> 2-Oxobutanoate. 2-Oxobutanoate + CO2 + NADH + H+ <=> D-erythro-3-Methylmalate + NAD+ (R00994, EC 1.1.1.85). Catalysed by 3-isopropylmalate dehydrogenase: DA69_08025, DA69_11550.

Further reactions
- Pyruvate => (S)-2-Acetolactate. (S)-2-Acetolactate + CO2 <=> 2 Pyruvate (R00226, EC 2.2.1.6). Catalysed by acetolactate synthase I/II/III large subunit: DA69_10680, DA69_11520; acetolactate synthase II small subunit: DA69_11525.
- Itaconate <=> Itaconyl-CoA. ATP + Itaconate + CoA <=> ADP + Orthophosphate + Itaconyl-CoA (R02404, EC 6.2.1.5). Catalysed by succinyl-CoA synthetase alpha subunit: DA69_12925; succinyl-CoA synthetase beta subunit: DA69_12920.
- Itaconyl-CoA <=> Itaconate. Succinyl-CoA + Itaconate <=> Succinate + Itaconyl-CoA (R02407, EC 2.8.3.-). Catalysed by itaconate CoA-transferase: DA69_13725.

This pathway is C5-Branched dibasic acid metabolism - Brevundimonas naejangsanensis.
KEGG pathway bne00660
Class: Metabolism > Carbohydrate metabolism
